(R)-pantothenate biosynthesis in Asanoa hainanensis

Class: Cofactor biosynthesis. Proteins placed by automatic annotation (unreviewed entries).

Sub-pathway: (R)-pantoate from 3-methyl-2-oxobutanoate
Step 1 of 2: 3-methyl-2-oxobutanoate hydroxymethyltransferase (EC 2.1.2.11). Genes: panB (SAMN05421812_10832, A0A239N9U2)
  (6R)-5,10-methylene-5,6,7,8-tetrahydrofolate + 3-methyl-2-oxobutanoate + H2O = 2-dehydropantoate + (6S)-5,6,7,8-tetrahydrofolate [RHEA:11824]
Step 2 of 2: 2-dehydropantoate 2-reductase (EC 1.1.1.169). Genes: SAMN05421812_104184 (A0A239LCU8), SAMN05421812_105215 (A0A239MAB3)
  (R)-pantoate + NADP(+) = 2-dehydropantoate + NADPH + H(+) [RHEA:16233]

Sub-pathway: beta-alanine from L-aspartate
Step 1 of 1: aspartate 1-decarboxylase (EC 4.1.1.11). Genes: panD (SAMN05421812_117117, A0A239PD74)
  L-aspartate + H(+) = beta-alanine + CO2 [RHEA:19497]

Sub-pathway: (R)-pantothenate from (R)-pantoate and beta-alanine
Step 1 of 1: pantoate--beta-alanine ligase (AMP-forming) (EC 6.3.2.1). Genes: panC (SAMN05421812_13244, A0A239PG55)
  (R)-pantoate + beta-alanine + ATP = (R)-pantothenate + AMP + diphosphate + H(+) [RHEA:10912]
